MapMan bin: Protein modification > phosphorylation > TKL protein kinase superfamily > receptor-like protein kinase (RLCK-XII)
Species: Elaeis guineensis
Database: MapMan bin assignment (PLAZA 5.0)
Identifier: 18.4.1.42
Parent bin: Protein modification > phosphorylation > TKL protein kinase superfamily

Genes assigned to this bin (6):
- p5.00_sc00013_p0131
- p5.00_sc00014_p0005
- p5.00_sc00017_p0160
- p5.00_sc00112_p0008
- p5.00_sc00183_p0012
- p5.00_sc00197_p0020
